Protoporphyrin-IX biosynthesis in Terriglobus roseus DSM 18391

Class: Porphyrin-containing compound metabolism. Proteins placed by automatic annotation (unreviewed entries).

Sub-pathway: 5-aminolevulinate from L-glutamyl-tRNA(Glu)
Step 1 of 2: glutamyl-tRNA reductase (EC 1.2.1.70). Genes: hemA (Terro_2218, I3ZHV6)
  (S)-4-amino-5-oxopentanoate + tRNA(Glu) + NADP(+) = L-glutamyl-tRNA(Glu) + NADPH + H(+) [RHEA:12344]
Step 2 of 2: glutamate-1-semialdehyde 2,1-aminomutase (EC 5.4.3.8). Genes: hemL (Terro_0991, I3ZDJ4)
  (S)-4-amino-5-oxopentanoate = 5-aminolevulinate [RHEA:14265]

Sub-pathway: coproporphyrinogen-III from 5-aminolevulinate
Step 1 of 4: porphobilinogen synthase (EC 4.2.1.24). Genes: Terro_0157 (I3ZB90)
  2 5-aminolevulinate = porphobilinogen + 2 H2O + H(+) [RHEA:24064]
Step 2 of 4: hydroxymethylbilane synthase (EC 2.5.1.61). Genes: hemC (Terro_2214, I3ZGW1), hemC (Terro_2578, I3ZHV2)
  4 porphobilinogen + H2O = hydroxymethylbilane + 4 NH4(+) [RHEA:13185]
Step 3 of 4: uroporphyrinogen-III synthase (EC 4.2.1.75). Genes: Terro_2213 (I3ZGW0), Terro_2577 (I3ZHV1)
  hydroxymethylbilane = uroporphyrinogen III + H2O [RHEA:18965]
Step 4 of 4: uroporphyrinogen decarboxylase (EC 4.1.1.37). Genes: hemE (Terro_0366, I3ZBU7)
  uroporphyrinogen III + 4 H(+) = coproporphyrinogen III + 4 CO2 [RHEA:19865]
